Pathway: Various types of N-glycan biosynthesis - Mauremys reevesii (Reeves's turtle)
KEGG pathway mrv00513
Organism: Mauremys reevesii (Reeves's turtle) (Eukaryotes > Animals > Reptiles > Testudines)
Derived from the reference map by orthology, which does not show that the pathway is active here.
Class: Metabolism > Glycan biosynthesis and metabolism

Reactions:
* (Glc)3 (GlcNAc)2 (Man)9 (PP-Dol)1 + Protein asparagine => Dolichyl diphosphate + (Glc)3 (GlcNAc)2 (Man)9 (Asn)1. Protein asparagine + G00008 <=> Dolichyl diphosphate + G00009 (R05976, EC 2.4.99.18). Catalysed by dolichyl-diphosphooligosaccharide---protein glycosyltransferase: STT3A (120375509), STT3B (120397824); dolichyl-diphosphooligosaccharide---protein glycosyltransferase subunit 1 (ribophorin I): RPN1 (120368964); dolichyl-diphosphooligosaccharide---protein glycosyltransferase subunit 2 (ribophorin II): RPN2 (120380787); dolichyl-diphosphooligosaccharide---protein glycosyltransferase subunit DAD1/OST2: DAD1 (120379811); dolichyl-diphosphooligosaccharide---protein glycosyltransferase subunit DDOST/WBP1: LOC120387913 (120387913), LOC120387914 (120387914); dolichyl-diphosphooligosaccharide---protein glycosyltransferase subunit MAGT1/TUSC3: MAGT1 (120372217), TUSC3 (120407132); oligosaccharyltransferase complex subunit OSTC: OSTC (120407012); transmembrane protein 258: TMEM258 (120405220); dolichyl-diphosphooligosaccharide--protein glycosyltransferase subunit KCP2: KRTCAP2 (120390316), 120405069.
* (GlcNAc)2 (Man)9 (Asn)1 => (GlcNAc)2 (Man)8 (Asn)1. H2O + G00011 <=> D-Mannose + G10694 (R06722, EC 3.2.1.209). Catalysed by endoplasmic reticulum Man9GlcNAc2 1,2-alpha-mannosidase: MAN1B1 (120386610).
* (GlcNAc)2 (Man)8 (Asn)1 => (GlcNAc)2 (Man)5 (Asn)1. G10694 + 3 H2O <=> G00012 + 3 D-Mannose (R12479, EC 3.2.1.113). Catalysed by mannosyl-oligosaccharide alpha-1,2-mannosidase: MAN1C1 (120389130), MAN1A2 (120400773), MAN1A1 (120401034).
* (GlcNAc)2 (Man)5 (Asn)1 => (GlcNAc)3 (Man)5 (Asn)1. UDP-N-acetyl-D-glucosamine + G00012 <=> UDP + G00013 (R05983, EC 2.4.1.101). Catalysed by alpha-1,3-mannosyl-glycoprotein beta-1,2-N-acetylglucosaminyltransferase: MGAT1 (120382899).
* (GlcNAc)3 (Man)5 (Asn)1 => (GlcNAc)3 (Man)3 (Asn)1. G00013 + 2 H2O <=> G00014 + 2 alpha-D-Mannose (R05984, EC 3.2.1.114). Catalysed by alpha-mannosidase II: MAN2A2 (120373280), MAN2A1 (120407767).
* (GlcNAc)3 (Man)3 (Asn)1 => (GlcNAc)4 (Man)3 (Asn)1. UDP-N-acetyl-D-glucosamine + G00014 <=> UDP + G00015 (R05985, EC 2.4.1.143). Catalysed by alpha-1,6-mannosyl-glycoprotein beta-1,2-N-acetylglucosaminyltransferase: MGAT2 (120403646).
* (GlcNAc)4 (Man)3 (Asn)1 => Core fucose. GDP-L-fucose + G00015 <=> GDP + Core fucose (R05988, EC 2.4.1.68). Catalysed by glycoprotein 6-alpha-L-fucosyltransferase: FUT8 (120405002).
* Core fucose => (Gal)2 (GlcNAc)4 (LFuc)1 (Man)3 (Asn)1. 2 UDP-D-galactose + Core fucose <=> 2 UDP + G00017 (R05989, EC 2.4.1.38). Catalysed by beta-1,4-galactosyltransferase 1: LOC120393939 (120393939), LOC120407933 (120407933); beta-1,4-galactosyltransferase 2: B4GALT2 (120370392); beta-1,4-galactosyltransferase 3: 120400102.
* (GlcNAc)3 (Man)3 (Asn)1 => (GlcNAc)3 (LFuc)1 (Man)3 (Asn)1. GDP-L-fucose + G00014 <=> GDP + G10770 (R09319, EC 2.4.1.68). Catalysed by glycoprotein 6-alpha-L-fucosyltransferase: FUT8.
* (Gal)1 (GlcNAc)3 (LFuc)1 (Man)3 (Asn)1 => (Gal)1 (GlcNAc)2 (LFuc)1 (Man)3 (Asn)1. G13057 + H2O <=> N-Acetyl-D-glucosamine + G13058 (R09323, EC 3.2.1.52). Catalysed by hexosaminidase: 120373004, HEXD (120383219).
* UDP-N-acetyl-D-glucosamine + N-Acetyl-D-glucosaminyldiphosphodolichol <=> UDP + N,N'-Chitobiosyldiphosphodolichol (R05970, EC 2.4.1.141). Catalysed by beta-1,4-N-acetylglucosaminyltransferase: 120375537; beta-1,4-N-acetylglucosaminyltransferase: ALG14 (120370791).
* GDP-D-mannose + N,N'-Chitobiosyldiphosphodolichol <=> GDP + G00003 (R05972, EC 2.4.1.142). Catalysed by beta-1,4-mannosyltransferase: ALG1 (120373499).
* GDP-D-mannose + G00003 <=> GDP + G00004 (R05973, EC 2.4.1.132). Catalysed by alpha-1,3/alpha-1,6-mannosyltransferase: ALG2 (120399027).
* UDP-N-acetyl-D-glucosamine + G00015 <=> UDP + G00020 (R05987, EC 2.4.1.145). Catalysed by alpha-1,3-mannosylglycoprotein beta-1,4-N-acetylglucosaminyltransferase A/B: MGAT4B (120370676), MGAT4A (120395540), MGAT4D (120406378).
* G00005 + GDP-D-mannose <=> G10526 + GDP (R06127, EC 2.4.1.131). Catalysed by alpha-1,2-mannosyltransferase: ALG11 (120406165).
* G10526 + GDP-D-mannose <=> G00006 + GDP (R06128, EC 2.4.1.131). Catalysed by alpha-1,2-mannosyltransferase: ALG11.
* GDP-D-mannose + G00004 <=> GDP + G00005 (R06238, EC 2.4.1.257). Catalysed by alpha-1,3/alpha-1,6-mannosyltransferase: ALG2.
* Dolichyl phosphate D-mannose + G00006 <=> Dolichyl phosphate + G10595 (R06258, EC 2.4.1.258). Catalysed by alpha-1,3-mannosyltransferase: ALG3 (120371823).
* Dolichyl phosphate D-mannose + G10596 <=> Dolichyl phosphate + G10597 (R06260, EC 2.4.1.260). Catalysed by alpha-1,6-mannosyltransferase: ALG12 (120390892).
* Dolichyl phosphate D-mannose + G10597 <=> Dolichyl phosphate + G00007 (R06261, EC 2.4.1.261). Catalysed by alpha-1,2-mannosyltransferase: ALG9 (120375635).

Interactions and regulation (reference wiring, genes placed by orthology):
* MAN1B1 is linked to MAN1C1/MAN1A2/MAN1A1 (relation type not given).
* MAN1C1/MAN1A2/MAN1A1 is linked to MGAT1 (relation type not given).
* MGAT1 is linked to MAN2A2/MAN2A1 (relation type not given).
* MAN2A2/MAN2A1 is linked to MGAT2 (relation type not given).

Other genes on the map:
* ST3GAL3 (120369922): N-acetyllactosaminide alpha-2,3-sialyltransferase (sialyltransferase 6) [K00781; EC 2.4.3.6]
* B4GALNT3 (120395802): beta-1,4-N-acetylgalactosaminyltransferase 3 [K09656; EC 2.4.1.244]
* B4GALNT4 (120403836): beta-1,4-N-acetylgalactosaminyltransferase 4 [K09657; EC 2.4.1.244]
* CHST8 (120384353): carbohydrate 4-sulfotransferase 8 [K09672; EC 2.8.2.-]
* CHST9 (120399055): carbohydrate 4-sulfotransferase 9 [K09673; EC 2.8.2.-]
* HEXA (120373590): beta-hexosaminidase subunit alpha isoform X1 [K12373; EC 3.2.1.52]
* HEXB (120407435): beta-hexosaminidase subunit beta [K12373; EC 3.2.1.52]

Modules complete in this genome:
* N-glycosylation by oligosaccharyltransferase (M00072)
